A KEGG organism pathway
Organism: Streptomyces cyaneochromogenes (Prokaryotes > Bacteria > Actinomycetota > Streptomyces)
Projected from a reference pathway through KEGG orthologs, so not all of it need apply to this organism.

Reaction sequence 1 (genes listed for only part of it):
1. L-Tryptophan => L-Formylkynurenine. L-Tryptophan + Oxygen <=> L-Formylkynurenine (R00678, EC 1.13.11.11). Catalysed by tryptophan 2,3-dioxygenase: EJ357_25300.
2. L-Formylkynurenine => L-Kynurenine. Reaction R01959. No gene is listed for this step.
3. L-Kynurenine => 3-Hydroxy-L-kynurenine. Reaction R01960. No gene is listed for this step.
4. 3-Hydroxy-L-kynurenine => 3-Hydroxyanthranilate. 3-Hydroxy-L-kynurenine + H2O <=> 3-Hydroxyanthranilate + L-Alanine (R02668, EC 3.7.1.3). Catalysed by kynureninase: kynU (EJ357_25305).
5. 3-Hydroxyanthranilate => 2-Amino-3-carboxymuconate semialdehyde. Reaction R02665. No gene is listed for this step.
6. 2-Amino-3-carboxymuconate semialdehyde => 2-Aminomuconate semialdehyde. 2-Amino-3-carboxymuconate semialdehyde <=> 2-Aminomuconate semialdehyde + CO2 (R04323, EC 4.1.1.45). Catalysed by aminocarboxymuconate-semialdehyde decarboxylase: EJ357_06020, EJ357_36970.
7. 2-Aminomuconate semialdehyde => 2-Aminomuconate. 2-Aminomuconate semialdehyde + NAD+ + H2O <=> 2-Aminomuconate + H+ + NADH (R03889, EC 1.2.1.32). Catalysed by aminomuconate-semialdehyde/2-hydroxymuconate-6-semialdehyde dehydrogenase: EJ357_37720.

Further reactions:
* 5-Hydroxy-L-tryptophan => Serotonin. 5-Hydroxy-L-tryptophan <=> Serotonin + CO2 (R02701, EC 4.1.1.28). Catalysed by aromatic-L-amino-acid/L-tryptophan decarboxylase: EJ357_02440.
* L-Tryptophan => Tryptamine. L-Tryptophan <=> Tryptamine + CO2 (R00685, EC 4.1.1.105, 4.1.1.28). Catalysed by aromatic-L-amino-acid/L-tryptophan decarboxylase: EJ357_02440.
* 2-Aminophenol => 2-Aminophenoxazin-3-one. 4 2-Aminophenol + 3 Oxygen <=> 2 2-Aminophenoxazin-3-one + 6 H2O (R00074, EC 1.10.3.4). Catalysed by o-aminophenol oxidase: EJ357_36225.
* 3-Hydroxyanthranilate => Cinnavalininate. 2 3-Hydroxyanthranilate + 4 Oxygen <=> Cinnavalininate + 2 Superoxide + 2 Hydrogen peroxide + 2 H+ (R02670, EC 1.11.1.21, 1.11.1.6). Catalysed by catalase: EJ357_37420, EJ357_38980; catalase-peroxidase: katG (EJ357_04250).
* Indole-3-acetaldehyde => Indole-3-acetate. Indole-3-acetaldehyde + NAD+ + H2O <=> Indole-3-acetate + NADH + H+ (R02678, EC 1.2.1.3). Catalysed by aldehyde dehydrogenase (NAD+): EJ357_09675, EJ357_13645, EJ357_25995, EJ357_29095, EJ357_38230, EJ357_45735, EJ357_46145.
* (Indol-3-yl)acetamide => Indole-3-acetate. (Indol-3-yl)acetamide + H2O <=> Indole-3-acetate + Ammonia (R03096, EC 3.5.1.4). Catalysed by amidase: EJ357_04475, EJ357_04860, EJ357_27280, EJ357_39500.
* 3-Indoleacetonitrile => (Indol-3-yl)acetamide. (Indol-3-yl)acetamide <=> 3-Indoleacetonitrile + H2O (R04020, EC 4.2.1.84). Catalysed by nitrile hydratase subunit alpha: nthA (EJ357_17535); nitrile hydratase subunit beta: EJ357_17545.
* L-Formylkynurenine => Formylanthranilate. L-Formylkynurenine + H2O <=> Formylanthranilate + L-Alanine (R03936, EC 3.7.1.3). Catalysed by kynureninase: kynU.
* L-Kynurenine => Anthranilate. L-Kynurenine + H2O <=> Anthranilate + L-Alanine (R00987, EC 3.7.1.3). Catalysed by kynureninase: kynU.
* 3-Hydroxykynurenamine => 4,8-Dihydroxyquinoline. 3-Hydroxykynurenamine + Oxygen <=> 4,8-Dihydroxyquinoline + Ammonia + Hydrogen peroxide (R04907, EC 1.4.3.4). Catalysed by monoamine oxidase: EJ357_03165, EJ357_19975, EJ357_38165, EJ357_38210, EJ357_36920.
* 2-Oxoadipate => Glutaryl-CoA. 2-Oxoadipate + CoA + NAD+ <=> Glutaryl-CoA + CO2 + NADH + H+ (R01933, EC 1.2.1.-). Catalysed by dihydrolipoyl dehydrogenase: lpdA (EJ357_12825), lpdA (EJ357_39495), lpdA (EJ357_41585).
* Glutaryl-CoA => Crotonoyl-CoA. Glutaryl-CoA + Electron-transferring flavoprotein <=> Crotonoyl-CoA + Reduced electron-transferring flavoprotein + CO2 (R02488, EC 1.3.8.6). Catalysed by glutaryl-CoA dehydrogenase: EJ357_09945.
* Crotonoyl-CoA => (S)-3-Hydroxybutanoyl-CoA. (S)-3-Hydroxybutanoyl-CoA <=> Crotonoyl-CoA + H2O (R03026, EC 4.2.1.17). Catalysed by enoyl-CoA hydratase: EJ357_32155; 3-hydroxyacyl-CoA dehydrogenase / enoyl-CoA hydratase / 3-hydroxybutyryl-CoA epimerase: EJ357_40390.
* (S)-3-Hydroxybutanoyl-CoA => Acetoacetyl-CoA. (S)-3-Hydroxybutanoyl-CoA + NAD+ <=> Acetoacetyl-CoA + NADH + H+ (R01975, EC 1.1.1.35). Catalysed by 3-hydroxyacyl-CoA dehydrogenase / enoyl-CoA hydratase / 3-hydroxybutyryl-CoA epimerase: EJ357_40390.
* Acetoacetyl-CoA => Acetyl-CoA. 2 Acetyl-CoA <=> CoA + Acetoacetyl-CoA (R00238, EC 2.3.1.9). Catalysed by acetyl-CoA C-acetyltransferase: EJ357_05930, EJ357_18600, EJ357_31730, EJ357_40385, EJ357_44130.
* 5-Hydroxykynurenine => 5-Hydroxykynurenamine. 5-Hydroxykynurenamine + CO2 <=> 5-Hydroxykynurenine (R04909, EC 4.1.1.28). Catalysed by aromatic-L-amino-acid/L-tryptophan decarboxylase: EJ357_02440.
* 5-Hydroxykynurenamine => 4,6-Dihydroxyquinoline. 5-Hydroxykynurenamine + H2O + Oxygen <=> 4,6-Dihydroxyquinoline + Ammonia + Hydrogen peroxide + H2O (R04908, EC 1.4.3.4). Catalysed by monoamine oxidase: EJ357_03165, EJ357_19975, EJ357_38165, EJ357_38210, EJ357_36920.
* Serotonin => 5-Hydroxyindoleacetaldehyde. Serotonin + H2O + Oxygen <=> 5-Hydroxyindoleacetaldehyde + Ammonia + Hydrogen peroxide (R02908, EC 1.4.3.4). Catalysed by monoamine oxidase: EJ357_03165, EJ357_19975, EJ357_38165, EJ357_38210, EJ357_36920.
* 5-Hydroxyindoleacetaldehyde => 5-Hydroxyindoleacetate. 5-Hydroxyindoleacetaldehyde + NAD+ + H2O <=> 5-Hydroxyindoleacetate + H+ + NADH (R04903, EC 1.2.1.3). Catalysed by aldehyde dehydrogenase (NAD+): EJ357_09675, EJ357_13645, EJ357_25995, EJ357_29095, EJ357_38230, EJ357_45735, EJ357_46145.
* Melatonin => 6-Hydroxymelatonin. Melatonin + [Reduced NADPH---hemoprotein reductase] + Oxygen <=> 6-Hydroxymelatonin + [Oxidized NADPH---hemoprotein reductase] + H2O (R03629, EC 1.14.14.1). Catalysed by cytochrome P450 / NADPH-cytochrome P450 reductase: EJ357_03495, EJ357_38185, EJ357_46020.
* Tryptamine => Indole-3-acetaldehyde. Tryptamine + H2O + Oxygen <=> Indole-3-acetaldehyde + Ammonia + Hydrogen peroxide (R02173, EC 1.4.3.4). Catalysed by monoamine oxidase: EJ357_03165, EJ357_19975, EJ357_38165, EJ357_38210, EJ357_36920.

The pathway described above: Tryptophan metabolism - Streptomyces cyaneochromogenes
KEGG pathway scya00380
Class: Metabolism > Amino acid metabolism
